EMBL GEMs Acinetobacter soli GFJ2: Oxidative Phosphorylation
Organism: Acinetobacter soli GFJ2
29 reactions and 53 genes.
The model file names no subsystems; reactions are grouped by the subsystem or pathway that their identifiers have in BiGG, VMH, KEGG or MetaCyc, so a group may be only a fragment of its pathway.

1. ATP synthase (four protons for one ATP) (periplasm), EC 3.6.3.14
   ADP [cytosol] + Phosphate [cytosol] + 4 H+ [periplasm] -> ATP [cytosol] + 3 H+ [cytosol] + H2O [cytosol]
   Genes: atpE [WP_000424060_1] and KCV09_RS10915 [WP_004941547_1] and WP_004941550.1 and atpG [WP_004941554_1] and atpA [WP_004941557_1] and KCV09_RS10935 [WP_004941560_1] and KCV09_RS10940 [WP_004941564_1] and atpB [WP_004941567_1]

2. Cytochrome oxidase bd (ubiquinol-8: 2 protons)
   2 H+ [cytosol] + 0.5 O2 [cytosol] + Ubiquinol-8 [cytosol] -> H2O [cytosol] + Ubiquinone-8 [cytosol] + 2 H+ [extracellular space]
   Genes: WP_004938578.1 and WP_076032252.1

3. Cytochrome oxidase bd (ubiquinol-8: 2 protons) (periplasm)
   2 H+ [cytosol] + 0.5 O2 [cytosol] + Ubiquinol-8 [cytosol] -> H2O [cytosol] + Ubiquinone-8 [cytosol] + 2 H+ [periplasm]
   Genes: (WP_004938578.1 and WP_076032252.1) or (WP_004947434.1 and WP_004947437.1)

4. Cytochrome oxidase bo3 (ubiquinol-8: 2.5 protons)
   2.5 H+ [cytosol] + 0.5 O2 [cytosol] + Ubiquinol-8 [cytosol] -> H2O [cytosol] + Ubiquinone-8 [cytosol] + 2.5 H+ [extracellular space]
   Genes: WP_004938892.1 and cyoC [WP_004938897_1] and KCV09_RS06580 [WP_004938898_1] and WP_076032148.1

5. Cytochrome oxidase bo3 (ubiquinol-8: 4 protons) (periplasm)
   4 H+ [cytosol] + 0.5 O2 [cytosol] + Ubiquinol-8 [cytosol] -> H2O [cytosol] + Ubiquinone-8 [cytosol] + 4 H+ [periplasm]
   Genes: WP_004938892.1 and cyoC [WP_004938897_1] and KCV09_RS06580 [WP_004938898_1] and WP_076032148.1

6. Glucose dehydrogenase (ubiquinone-8 as acceptor)
   Ubiquinone-8 [cytosol] + D-Glucose [extracellular space] + H2O [extracellular space] -> Ubiquinol-8 [cytosol] + D-Gluconate [extracellular space] + H+ [extracellular space]
   Genes: WP_004943438.1

7. Glucose dehydrogenase (ubiquinone-8 as acceptor) (periplasm)
   Ubiquinone-8 [cytosol] + D-Glucose [periplasm] + H2O [periplasm] -> Ubiquinol-8 [cytosol] + D-Gluconate [periplasm] + H+ [periplasm]
   Genes: WP_004943438.1 or WP_076033245.1

8. D-lactate dehydrogenase
   D-Lactate + Ubiquinone-8 -> Pyruvate + Ubiquinol-8  (cytosol)
   Genes: WP_076033328.1

9. Pyruvate oxidase
   H2O + Pyruvate + Ubiquinone-8 -> Acetate + CO2 + Ubiquinol-8  (cytosol)
   Genes: WP_076033137.1

10. L-Lactate dehydrogenase (ubiquinone), EC 1.1.2.3
   L-Lactate + Ubiquinone-8 -> Pyruvate + Ubiquinol-8  (cytosol)
   Genes: WP_048763212.1

11. NADH dehydrogenase (ubiquinone-8 & 3 protons) (periplasm), EC 1.6.5.3
   4 H+ [cytosol] + NADH [cytosol] + Ubiquinone-8 [cytosol] -> NAD+ [cytosol] + Ubiquinol-8 [cytosol] + 3 H+ [periplasm]
   Genes: nuoK [WP_004922503_1] and ndhC [WP_004935016_1] and KCV09_RS15120 [WP_004935017_1] and nuoE [WP_004935022_1] and nuoF [WP_004935024_1] and nuoH [WP_004935029_1] and nuoI [WP_004935031_1] and WP_004935032.1 and nuoN [WP_004935040_1] and nuoM [WP_004945590_1] and WP_076032973.1 and WP_076032974.1 and WP_076032975.1

12. NADH dehydrogenase (ubiquinone-8 )
   H+ + NADH + Ubiquinone-8 -> NAD+ + Ubiquinol-8  (cytosol)
   Genes: WP_004933566.1

13. NADPH Quinone Reductase (Ubiquinone-8)
   H+ + NADPH + Ubiquinone-8 -> NADP+ + Ubiquinol-8  (cytosol)
   Genes: WP_076032657.1 or WP_076033103.1

14. NAD transhydrogenase, EC 1.6.1.3
   NAD+ + NADPH -> NADH + NADP+  (cytosol)
   Genes: WP_004938543.1 or (WP_076033031.1 and WP_076033032.1)

15. Quinol monooxygenase (Ubiquinol-8)
   2 O2 + Ubiquinol-8 -> 2 H+ + 2 Superoxide anion + Ubiquinone-8  (cytosol)
   Genes: WP_076033104.1

16. QRr
   H+ + NADPH + Ubiquinone -> NADP+ + Ubiquinol  (cytosol)
   Genes: WP_076032445.1

17. Succinate dehydrogenase (irreversible)
   Ubiquinone-8 + Succinate -> Fumarate + Ubiquinol-8  (cytosol)
   Genes: KCV09_RS08235 [WP_004940938_1] and sdhA [WP_004940941_1] and sdhD [WP_004940945_1] and WP_004940947.1

18. Tetrathionate Dehydrogenase ubiquinone 8  periplasm
   Ubiquinol-8 [cytosol] + Tetrathionate [periplasm] -> Ubiquinone-8 [cytosol] + 2 H+ [periplasm] + 2 Thiosulfate [periplasm]

19. NAD(P) transhydrogenase, EC 1.6.1.1
   NADH [cytosol] + NADP+ [cytosol] + 2 H+ [extracellular space] -> 2 H+ [cytosol] + NAD+ [cytosol] + NADPH [cytosol]
   Genes: WP_076033031.1 and WP_076033032.1

20. NAD(P) transhydrogenase (periplasm), EC 1.6.1.1
   NADH [cytosol] + NADP+ [cytosol] + 2 H+ [periplasm] -> 2 H+ [cytosol] + NAD+ [cytosol] + NADPH [cytosol]
   Genes: WP_076033031.1 and WP_076033032.1

21. Thioredoxin reductase (NADPH), EC 1.8.1.9
   H+ + NADPH + Oxidized thioredoxin -> NADP+ + Reduced thioredoxin  (cytosol)
   Genes: trxB [WP_004935423_1] or WP_076032277.1 or WP_076032439.1 or WP_076032742.1 or WP_076033059.1 or (trxB [WP_004935423_1] and trxA [WP_004940451_1]) or (trxB [WP_004935423_1] and WP_076033059.1)

22. Cytochrome oxidase bd (menaquinol-8: 2 protons) (periplasm)
   2 H+ [cytosol] + Menaquinol 8 [cytosol] + 0.5 O2 [cytosol] -> H2O [cytosol] + Menaquinone 8 [cytosol] + 2 H+ [periplasm]
   Genes: WP_004938578.1 and WP_076032252.1

23. L-Lactate dehydrogenase (menaquinone), EC 1.1.2.3
   L-Lactate + Menaquinone 8 -> Menaquinol 8 + Pyruvate  (cytosol)
   Genes: WP_048763212.1

24. Quinol monooxygenase (menaquinol 8)
   Menaquinol 8 + 2 O2 -> 2 H+ + Menaquinone 8 + 2 Superoxide anion  (cytosol)
   Genes: WP_076033104.1

25. NADH dehydrogenase (menaquinone-8 & 0 protons)
   H+ + Menaquinone 8 + NADH -> Menaquinol 8 + NAD+  (cytosol)
   Genes: WP_076033065.1

26. Trimethylamine N-oxide reductase (menaquinol 8) (periplasm)
   Menaquinol 8 [cytosol] + H+ [periplasm] + Trimethylamine N-oxide [periplasm] -> Menaquinone 8 [cytosol] + H2O [periplasm] + Trimethylamine [periplasm]

27. NADPH Quinone Reductase (Menaquinone-8)
   H+ + Menaquinone 8 + NADPH -> Menaquinol 8 + NADP+  (cytosol)
   Genes: WP_076033065.1 or WP_076033103.1

28. Dimethyl sulfoxide reductase (Demethylmenaquinol 8) (periplasm)
   2-Demethylmenaquinol 8 [cytosol] + Dimethyl sulfoxide [periplasm] -> 2-Demethylmenaquinone 8 [cytosol] + Dimethyl sulfide [periplasm] + H2O [periplasm]

29. NADPH Quinone Reductase (2-Demethylmenaquinone-8)
   2-Demethylmenaquinone 8 + H+ + NADPH -> 2-Demethylmenaquinol 8 + NADP+  (cytosol)
   Genes: WP_076033103.1

Genes: atpE, KCV09_RS10915, WP_004941550.1, atpG, atpA, KCV09_RS10935, KCV09_RS10940, atpB, WP_004938578.1, WP_076032252.1, WP_004947434.1, WP_004947437.1, WP_004938892.1, cyoC, KCV09_RS06580, WP_076032148.1, WP_004943438.1, WP_076033245.1, WP_076033328.1, WP_048763212.1, WP_076033065.1, nuoK, ndhC, KCV09_RS15120, nuoE, nuoF, nuoH, nuoI, WP_004935032.1, nuoN, nuoM, WP_076032973.1, WP_076032974.1, WP_076032975.1, WP_004933566.1, WP_076032657.1, WP_076033103.1, WP_004938543.1, WP_076033031.1, WP_076033032.1, WP_076033137.1, WP_076033104.1, WP_076032445.1, KCV09_RS08235, sdhA, sdhD, WP_004940947.1, trxB, WP_076032277.1, WP_076032439.1, WP_076032742.1, WP_076033059.1, trxA